CTP biosynthesis via de novo pathway in Photobacterium damselae subsp. damselae CIP 102761

Class: Pyrimidine metabolism. Proteins placed by automatic annotation (unreviewed entries).

Sub-pathway: UDP from UMP (UMPK route)
Step 1 of 1: UMP kinase (EC 2.7.4.22). Genes: pyrH (VDA_001360, D0YW75)
  UMP + ATP = UDP + ADP [RHEA:24400]

Sub-pathway: CTP from UDP
Step 2 of 2: CTP synthase (glutamine hydrolyzing) (EC 6.3.4.2). Genes: pyrG (VDA_001271, D0YVZ2)
  UTP + L-glutamine + ATP + H2O = CTP + L-glutamate + ADP + phosphate + 2 H(+) [RHEA:26426]
  UTP + NH4(+) + ATP = CTP + ADP + phosphate + 2 H(+) [RHEA:16597]
  L-glutamine + H2O = L-glutamate + NH4(+) [RHEA:15889]
